Fatty acid biosynthesis - Providencia xihuensis
KEGG pathway pxh00061
Organism: Providencia xihuensis (Prokaryotes > Bacteria > Enterobacteria > Providencia)
Genes are placed on KEGG's reference pathway by orthology. The organism may not use every step.
Only part of this genome's gene assignments is listed here.
Class: Metabolism > Lipid metabolism

## Fatty acid biosynthesis, elongation (module M00083, complete in this genome)
1) Acetyl-[acyl-carrier protein] + Malonyl-[acyl-carrier protein] => Acetoacetyl-[acp]. Acetyl-[acyl-carrier protein] + Malonyl-[acyl-carrier protein] <=> Acetoacetyl-[acp] + CO2 + Acyl-carrier protein (R04355, EC 2.3.1.41). Catalysed by 3-oxoacyl-[acyl-carrier-protein] synthase I: fabB (ACE2AL_08195).
2) Acetoacetyl-[acp] <=> (3R)-3-Hydroxybutanoyl-[acyl-carrier protein]. Reaction R04533.
3) (3R)-3-Hydroxybutanoyl-[acyl-carrier protein] <=> But-2-enoyl-[acyl-carrier protein]. (3R)-3-Hydroxybutanoyl-[acyl-carrier protein] <=> But-2-enoyl-[acyl-carrier protein] + H2O (R04428, EC 4.2.1.59). Catalysed by 3-hydroxyacyl-[acyl-carrier protein] dehydratase / trans-2-decenoyl-[acyl-carrier protein] isomerase: fabA (ACE2AL_13970); 3-hydroxyacyl-[acyl-carrier-protein] dehydratase: fabZ (ACE2AL_15670).
4) But-2-enoyl-[acyl-carrier protein] <=> Butyryl-[acp]. Butyryl-[acp] + NAD+ <=> But-2-enoyl-[acyl-carrier protein] + NADH + H+ (R04429, EC 1.3.1.9). Catalysed by enoyl-[acyl-carrier protein] reductase / trans-2-enoyl-CoA reductase (NAD+): fabV (ACE2AL_12865).
5) Butyryl-[acp] + Malonyl-[acyl-carrier protein] => 3-Oxohexanoyl-[acp]. Butyryl-[acp] + Malonyl-[acyl-carrier protein] <=> 3-Oxohexanoyl-[acp] + CO2 + Acyl-carrier protein (R04952, EC 2.3.1.41). Catalysed by 3-oxoacyl-[acyl-carrier-protein] synthase I: fabB.
6) 3-Oxohexanoyl-[acp] <=> (3R)-3-Hydroxyhexanoyl-[acyl-carrier protein]. Reaction R04953.
7) (3R)-3-Hydroxyhexanoyl-[acyl-carrier protein] <=> trans-Hex-2-enoyl-[acp]. (3R)-3-Hydroxyhexanoyl-[acyl-carrier protein] <=> trans-Hex-2-enoyl-[acp] + H2O (R04954, EC 4.2.1.59). Catalysed by 3-hydroxyacyl-[acyl-carrier protein] dehydratase / trans-2-decenoyl-[acyl-carrier protein] isomerase: fabA; 3-hydroxyacyl-[acyl-carrier-protein] dehydratase: fabZ.
8) trans-Hex-2-enoyl-[acp] <=> Hexanoyl-[acp]. Hexanoyl-[acp] + NAD+ <=> trans-Hex-2-enoyl-[acp] + NADH + H+ (R04955, EC 1.3.1.9). Catalysed by enoyl-[acyl-carrier protein] reductase / trans-2-enoyl-CoA reductase (NAD+): fabV.
9) Hexanoyl-[acp] + Malonyl-[acyl-carrier protein] => 3-Oxooctanoyl-[acp]. Hexanoyl-[acp] + Malonyl-[acyl-carrier protein] <=> 3-Oxooctanoyl-[acp] + CO2 + Acyl-carrier protein (R04957, EC 2.3.1.41). Catalysed by 3-oxoacyl-[acyl-carrier-protein] synthase I: fabB.
10) 3-Oxooctanoyl-[acp] <=> (3R)-3-Hydroxyoctanoyl-[acyl-carrier protein]. Reaction R04536.
11) (3R)-3-Hydroxyoctanoyl-[acyl-carrier protein] <=> trans-Oct-2-enoyl-[acp]. (3R)-3-Hydroxyoctanoyl-[acyl-carrier protein] <=> trans-Oct-2-enoyl-[acp] + H2O (R04537, EC 4.2.1.59). Catalysed by 3-hydroxyacyl-[acyl-carrier protein] dehydratase / trans-2-decenoyl-[acyl-carrier protein] isomerase: fabA; 3-hydroxyacyl-[acyl-carrier-protein] dehydratase: fabZ.
12) trans-Oct-2-enoyl-[acp] <=> Octanoyl-[acp]. Octanoyl-[acp] + NAD+ <=> trans-Oct-2-enoyl-[acp] + NADH + H+ (R04958, EC 1.3.1.9). Catalysed by enoyl-[acyl-carrier protein] reductase / trans-2-enoyl-CoA reductase (NAD+): fabV.
13) Octanoyl-[acp] + Malonyl-[acyl-carrier protein] => 3-Oxodecanoyl-[acp]. Octanoyl-[acp] + Malonyl-[acyl-carrier protein] <=> 3-Oxodecanoyl-[acp] + CO2 + Acyl-carrier protein (R04960, EC 2.3.1.41). Catalysed by 3-oxoacyl-[acyl-carrier-protein] synthase I: fabB.
14) 3-Oxodecanoyl-[acp] <=> (3R)-3-Hydroxydecanoyl-[acyl-carrier protein]. Reaction R04534.
15) (3R)-3-Hydroxydecanoyl-[acyl-carrier protein] <=> trans-Dec-2-enoyl-[acp]. (3R)-3-Hydroxydecanoyl-[acyl-carrier protein] <=> trans-Dec-2-enoyl-[acp] + H2O (R04535, EC 4.2.1.59). Catalysed by 3-hydroxyacyl-[acyl-carrier protein] dehydratase / trans-2-decenoyl-[acyl-carrier protein] isomerase: fabA; 3-hydroxyacyl-[acyl-carrier-protein] dehydratase: fabZ.
16) trans-Dec-2-enoyl-[acp] <=> Decanoyl-[acp]. Decanoyl-[acp] + NAD+ <=> trans-Dec-2-enoyl-[acp] + NADH + H+ (R04961, EC 1.3.1.9). Catalysed by enoyl-[acyl-carrier protein] reductase / trans-2-enoyl-CoA reductase (NAD+): fabV.
17) Decanoyl-[acp] + Malonyl-[acyl-carrier protein] => 3-Oxododecanoyl-[acp]. Decanoyl-[acp] + Malonyl-[acyl-carrier protein] <=> 3-Oxododecanoyl-[acp] + CO2 + Acyl-carrier protein (R04963, EC 2.3.1.41). Catalysed by 3-oxoacyl-[acyl-carrier-protein] synthase I: fabB.
18) 3-Oxododecanoyl-[acp] <=> (3R)-3-Hydroxydodecanoyl-[acyl-carrier protein]. Reaction R04964.
19) (3R)-3-Hydroxydodecanoyl-[acyl-carrier protein] <=> trans-Dodec-2-enoyl-[acp]. (3R)-3-Hydroxydodecanoyl-[acyl-carrier protein] <=> trans-Dodec-2-enoyl-[acp] + H2O (R04965, EC 4.2.1.59). Catalysed by 3-hydroxyacyl-[acyl-carrier protein] dehydratase / trans-2-decenoyl-[acyl-carrier protein] isomerase: fabA; 3-hydroxyacyl-[acyl-carrier-protein] dehydratase: fabZ.
20) trans-Dodec-2-enoyl-[acp] <=> Dodecanoyl-[acyl-carrier protein]. Dodecanoyl-[acyl-carrier protein] + NAD+ <=> trans-Dodec-2-enoyl-[acp] + NADH + H+ (R04724, EC 1.3.1.9). Catalysed by enoyl-[acyl-carrier protein] reductase / trans-2-enoyl-CoA reductase (NAD+): fabV.
21) Dodecanoyl-[acyl-carrier protein] + Malonyl-[acyl-carrier protein] => 3-Oxotetradecanoyl-[acp]. Dodecanoyl-[acyl-carrier protein] + Malonyl-[acyl-carrier protein] <=> 3-Oxotetradecanoyl-[acp] + CO2 + Acyl-carrier protein (R04726, EC 2.3.1.41). Catalysed by 3-oxoacyl-[acyl-carrier-protein] synthase I: fabB.
22) 3-Oxotetradecanoyl-[acp] <=> (3R)-3-Hydroxytetradecanoyl-[acyl-carrier protein]. Reaction R04566.
23) (3R)-3-Hydroxytetradecanoyl-[acyl-carrier protein] <=> trans-Tetradec-2-enoyl-[acp]. (3R)-3-Hydroxytetradecanoyl-[acyl-carrier protein] <=> trans-Tetradec-2-enoyl-[acp] + H2O (R04568, EC 4.2.1.59). Catalysed by 3-hydroxyacyl-[acyl-carrier protein] dehydratase / trans-2-decenoyl-[acyl-carrier protein] isomerase: fabA; 3-hydroxyacyl-[acyl-carrier-protein] dehydratase: fabZ.
24) trans-Tetradec-2-enoyl-[acp] <=> Tetradecanoyl-[acp]. Tetradecanoyl-[acp] + NAD+ <=> trans-Tetradec-2-enoyl-[acp] + NADH + H+ (R04966, EC 1.3.1.9). Catalysed by enoyl-[acyl-carrier protein] reductase / trans-2-enoyl-CoA reductase (NAD+): fabV.
25) Tetradecanoyl-[acp] + Malonyl-[acyl-carrier protein] => 3-Oxohexadecanoyl-[acp]. Tetradecanoyl-[acp] + Malonyl-[acyl-carrier protein] <=> 3-Oxohexadecanoyl-[acp] + CO2 + Acyl-carrier protein (R04968, EC 2.3.1.41). Catalysed by 3-oxoacyl-[acyl-carrier-protein] synthase I: fabB.
26) 3-Oxohexadecanoyl-[acp] <=> (3R)-3-Hydroxypalmitoyl-[acyl-carrier protein]. Reaction R04543.
27) (3R)-3-Hydroxypalmitoyl-[acyl-carrier protein] <=> trans-Hexadec-2-enoyl-[acp]. (3R)-3-Hydroxypalmitoyl-[acyl-carrier protein] <=> trans-Hexadec-2-enoyl-[acp] + H2O (R04544, EC 4.2.1.59). Catalysed by 3-hydroxyacyl-[acyl-carrier protein] dehydratase / trans-2-decenoyl-[acyl-carrier protein] isomerase: fabA; 3-hydroxyacyl-[acyl-carrier-protein] dehydratase: fabZ.
28) trans-Hexadec-2-enoyl-[acp] <=> Hexadecanoyl-[acp]. Hexadecanoyl-[acp] + NAD+ <=> trans-Hexadec-2-enoyl-[acp] + NADH + H+ (R04969, EC 1.3.1.9). Catalysed by enoyl-[acyl-carrier protein] reductase / trans-2-enoyl-CoA reductase (NAD+): fabV.

## Further reactions
- Acetyl-CoA <=> Malonyl-CoA. ATP + Acetyl-CoA + HCO3- <=> ADP + Orthophosphate + Malonyl-CoA (R00742, EC 6.4.1.2). Catalysed by acetyl-CoA carboxylase, biotin carboxylase subunit: accC (ACE2AL_17075); acetyl-CoA carboxylase carboxyl transferase subunit beta: accD (ACE2AL_08270); acetyl-CoA carboxylase biotin carboxyl carrier protein: accB (ACE2AL_17070).
- Malonyl-CoA => Malonyl-[acyl-carrier protein]. Malonyl-CoA + Acyl-carrier protein <=> CoA + Malonyl-[acyl-carrier protein] (R01626, EC 2.3.1.39). Catalysed by [acyl-carrier-protein] S-malonyltransferase: fabD (ACE2AL_08940).
- Acyl-[acyl-carrier protein] + Malonyl-[acyl-carrier protein] => 3-Oxoacyl-[acyl-carrier protein]. Acyl-[acyl-carrier protein] + Malonyl-[acyl-carrier protein] <=> 3-Oxoacyl-[acyl-carrier protein] + CO2 + Acyl-carrier protein (R02768, EC 2.3.1.41). Catalysed by 3-oxoacyl-[acyl-carrier-protein] synthase I: fabB.
- (3R)-3-Hydroxyacyl-[acyl-carrier protein] <=> trans-2,3-Dehydroacyl-[acyl-carrier protein]. (3R)-3-Hydroxyacyl-[acyl-carrier protein] <=> trans-2,3-Dehydroacyl-[acyl-carrier protein] + H2O (R10208, EC 4.2.1.59). Catalysed by 3-hydroxyacyl-[acyl-carrier protein] dehydratase / trans-2-decenoyl-[acyl-carrier protein] isomerase: fabA; 3-hydroxyacyl-[acyl-carrier-protein] dehydratase: fabZ.
- trans-2,3-Dehydroacyl-[acyl-carrier protein] <=> Acyl-[acyl-carrier protein]. Acyl-[acyl-carrier protein] + NAD+ <=> trans-2,3-Dehydroacyl-[acyl-carrier protein] + NADH + H+ (R01403, EC 1.3.1.9). Catalysed by enoyl-[acyl-carrier protein] reductase / trans-2-enoyl-CoA reductase (NAD+): fabV.
- Hexadecanoyl-[acp] + Malonyl-[acyl-carrier protein] => 3-Oxostearoyl-[acp]. Hexadecanoyl-[acp] + Malonyl-[acyl-carrier protein] <=> 3-Oxostearoyl-[acp] + Acyl-carrier protein + CO2 (R07762, EC 2.3.1.41). Catalysed by 3-oxoacyl-[acyl-carrier-protein] synthase I: fabB.
- (3R)-3-Hydroxyoctadecanoyl-[acyl-carrier protein] <=> (2E)-Octadecenoyl-[acp]. (3R)-3-Hydroxyoctadecanoyl-[acyl-carrier protein] <=> (2E)-Octadecenoyl-[acp] + H2O (R07764, EC 2.3.1.-, 4.2.1.-). Catalysed by 3-hydroxyacyl-[acyl-carrier-protein] dehydratase: fabZ.
- trans-Dec-2-enoyl-[acp] <=> cis-Dec-3-enoyl-[acp] (R07639, EC 5.3.3.14). Catalysed by 3-hydroxyacyl-[acyl-carrier protein] dehydratase / trans-2-decenoyl-[acyl-carrier protein] isomerase: fabA.

## Modules complete in this genome
- Fatty acid biosynthesis, elongation (M00083)
